Dimethylallyl diphosphate biosynthesis in Cicer arietinum

Class: Isoprenoid biosynthesis. Proteins placed by automatic annotation (unreviewed entries).

Other members. Genes: LOC101509488 (A0A1S2XQ98)
